DNA damage response > homologous recombination repair (HR) > BRCA1-BARD1 DNA-damage response heterodimer > component BRCA1/BARD1
Populus trichocarpa, MapMan bin assignment (PLAZA 5.0)

Identifier: 14.3.1.1
Parent bin: DNA damage response > homologous recombination repair (HR) > BRCA1-BARD1 DNA-damage response heterodimer

Genes assigned to this bin (3):
- LOC7470812 (protein BREAST CANCER SUSCEPTIBILITY 1 homolog)
- LOC7470967 (uncharacterized LOC7470967)
- LOC7474513 (BRCA1-associated RING domain protein 1)
